Entner-Doudoroff pathway in Litoreibacter ascidiaceicola

Class: Carbohydrate metabolism. Proteins placed by automatic annotation (unreviewed entries).

Member: phosphogluconate dehydratase (EC 4.2.1.12). Genes: edd (SAMN05444273_10164, A0A1M4SGH2)
  6-phospho-D-gluconate = 2-dehydro-3-deoxy-6-phospho-D-gluconate + H2O [RHEA:17277]
